Xylene degradation - Acidovorax temperans
KEGG pathway atem00622
Organism: Acidovorax temperans (Prokaryotes > Bacteria > Betaproteobacteria > Acidovorax)
Genes are placed on KEGG's reference pathway by orthology. The organism may not use every step.
Class: Metabolism > Xenobiotics biodegradation and metabolism

Reactions
* 2-Hydroxy-2,4-pentadienoate => 4-Hydroxy-2-oxopentanoate. 2-Hydroxy-2,4-pentadienoate + H2O <=> 4-Hydroxy-2-oxopentanoate (R02601, EC 4.2.1.80). Catalysed by 2-keto-4-pentenoate hydratase: todJ (PQV96_18680).
* 4-Hydroxy-2-oxopentanoate => Pyruvate + Acetaldehyde. Acetaldehyde + Pyruvate <=> 4-Hydroxy-2-oxopentanoate (R00750, EC 4.1.3.39). Catalysed by 4-hydroxy 2-oxovalerate aldolase: dmpG (PQV96_18670).
* Acetaldehyde <=> Acetyl-CoA. Acetaldehyde + CoA + NAD+ <=> Acetyl-CoA + NADH + H+ (R00228, EC 1.2.1.10). Catalysed by acetaldehyde dehydrogenase: PQV96_18675.
* 2-Hydroxy-5-methyl-cis,cis-muconate <=> 2-Oxo-5-methyl-cis-muconate (R05389, EC 5.3.2.6). Catalysed by 4-oxalocrotonate tautomerase: PQV96_01475.
* 2,3-Dihydroxytoluene => 2-Hydroxy-6-keto-2,4-heptadienoate. 2,3-Dihydroxytoluene + Oxygen <=> 2-Hydroxy-6-keto-2,4-heptadienoate (R04089, EC 1.13.11.-). Catalysed by 3-methylcatechol 2,3-dioxygenase: bphC (PQV96_18685).
* 2-Hydroxy-6-keto-2,4-heptadienoate => 2-Hydroxy-2,4-pentadienoate. 2-Hydroxy-2,4-pentadienoate + Acetate <=> 2-Hydroxy-6-keto-2,4-heptadienoate + H2O (R05138, EC 3.7.1.25). Catalysed by 2-hydroxy-6-oxohepta-2,4-dienoate hydrolase: PQV96_18715.

Other genes on the map
* PQV96_02645: 2-keto-4-pentenoate hydratase
* PQV96_09555: fumarylacetoacetate hydrolase
